Histidine metabolism - Mycobacterium kansasii ATCC 12478
KEGG pathway mkn00340
Organism: Mycobacterium kansasii ATCC 12478 (Prokaryotes > Bacteria > Actinomycetota > Mycobacterium)
Projected from a reference pathway through KEGG orthologs, so not all of it need apply to this organism.
Only part of this genome's gene assignments is listed here.
Class: Metabolism > Amino acid metabolism

[Ergothioneine biosynthesis, bacteria, histidine => ergothioneine (module M01062, complete in this genome)]
Step 1: L-Glutamate + L-Cysteine => gamma-L-Glutamyl-L-cysteine. ATP + L-Glutamate + L-Cysteine <=> ADP + Orthophosphate + gamma-L-Glutamyl-L-cysteine (R00894, EC 6.3.2.2). Catalysed by glutamate---cysteine ligase: MKAN_13335.
Step 2: New starting compound: L-Histidine => Hercynine. L-Histidine + 3 S-Adenosyl-L-methionine + H+ <=> Hercynine + 3 S-Adenosyl-L-homocysteine (R01169, EC 2.1.1.44). Catalysed by L-histidine Nalpha-methyltransferase: MKAN_13320.
Step 3: gamma-L-Glutamyl-L-cysteine + Hercynine => gamma-L-Glutamyl-S-(hercyn-2-yl)-L-cysteine S-oxide. Hercynine + gamma-L-Glutamyl-L-cysteine + Oxygen <=> gamma-L-Glutamyl-S-(hercyn-2-yl)-L-cysteine S-oxide + H2O (R11013, EC 1.14.99.50). Catalysed by gamma-glutamyl hercynylcysteine S-oxide synthase: MKAN_13330.
Step 4: gamma-L-Glutamyl-S-(hercyn-2-yl)-L-cysteine S-oxide => S-(Hercyn-2-yl)-L-cysteine S-oxide. gamma-L-Glutamyl-S-(hercyn-2-yl)-L-cysteine S-oxide + H2O <=> S-(Hercyn-2-yl)-L-cysteine S-oxide + L-Glutamate (R11021, EC 3.5.1.118). Catalysed by gamma-glutamyl hercynylcysteine S-oxide hydrolase: MKAN_13325.
Step 5: S-(Hercyn-2-yl)-L-cysteine S-oxide => Ergothioneine. S-(Hercyn-2-yl)-L-cysteine S-oxide + Reduced acceptor <=> Ergothioneine + Pyruvate + Ammonia + Acceptor (R11023, EC 4.4.1.36). Catalysed by hercynylcysteine S-oxide lyase: MKAN_13315.

[Histidine biosynthesis, PRPP => histidine (module M00026, partly present)]
Step 1: 5-Phospho-alpha-D-ribose 1-diphosphate <=> 1-(5-Phospho-D-ribosyl)-ATP. 1-(5-Phospho-D-ribosyl)-ATP + Diphosphate <=> ATP + 5-Phospho-alpha-D-ribose 1-diphosphate (R01071, EC 2.4.2.17). Catalysed by ATP phosphoribosyltransferase: MKAN_02295.
Step 2: 1-(5-Phospho-D-ribosyl)-ATP => Phosphoribosyl-AMP. 1-(5-Phospho-D-ribosyl)-ATP + H2O <=> Phosphoribosyl-AMP + Diphosphate (R04035, EC 3.6.1.31). Catalysed by phosphoribosyl-ATP pyrophosphohydrolase: hisE (MKAN_02300).
Step 3: Phosphoribosyl-AMP => 5-(5-Phospho-D-ribosylaminoformimino)-1-(5-phosphoribosyl)-imidazole-4-carboxamide. Reaction R04037.
Step 4: 5-(5-Phospho-D-ribosylaminoformimino)-1-(5-phosphoribosyl)-imidazole-4-carboxamide <=> N-(5'-Phospho-D-1'-ribulosylformimino)-5-amino-1-(5''-phospho-D-ribosyl)-4-imidazolecarboxamide (R04640, EC 5.3.1.16). Catalysed by phosphoribosyl isomerase A: MKAN_27865.
Step 5: N-(5'-Phospho-D-1'-ribulosylformimino)-5-amino-1-(5''-phospho-D-ribosyl)-4-imidazolecarboxamide => D-erythro-1-(Imidazol-4-yl)glycerol 3-phosphate. N-(5'-Phospho-D-1'-ribulosylformimino)-5-amino-1-(5''-phospho-D-ribosyl)-4-imidazolecarboxamide + L-Glutamine <=> D-erythro-1-(Imidazol-4-yl)glycerol 3-phosphate + 1-(5'-Phosphoribosyl)-5-amino-4-imidazolecarboxamide + L-Glutamate (R04558, EC 4.3.2.10). Catalysed by imidazole glycerol-phosphate synthase subunit HisH: MKAN_27860.
Step 6: D-erythro-1-(Imidazol-4-yl)glycerol 3-phosphate => 3-(Imidazol-4-yl)-2-oxopropyl phosphate. D-erythro-1-(Imidazol-4-yl)glycerol 3-phosphate <=> 3-(Imidazol-4-yl)-2-oxopropyl phosphate + H2O (R03457, EC 4.2.1.19). Catalysed by imidazoleglycerol-phosphate dehydratase: MKAN_27855.
Step 7: 3-(Imidazol-4-yl)-2-oxopropyl phosphate <=> L-Histidinol phosphate. L-Histidinol phosphate + 2-Oxoglutarate <=> 3-(Imidazol-4-yl)-2-oxopropyl phosphate + L-Glutamate (R03243, EC 2.6.1.9). Catalysed by histidinol-phosphate aminotransferase: MKAN_03255, MKAN_13980, MKAN_19890, MKAN_20230, MKAN_27850.
Step 8: L-Histidinol phosphate => L-Histidinol. L-Histidinol phosphate + H2O <=> L-Histidinol + Orthophosphate (R03013, EC 3.1.3.15). Catalysed by histidinol-phosphatase: MKAN_22365.
Step 9: L-Histidinol => L-Histidinal. L-Histidinol + NAD+ <=> L-Histidinal + NADH + H+ (R03012, EC 1.1.1.23). Catalysed by histidinol dehydrogenase: MKAN_27845.
Step 10: L-Histidinal => L-Histidine. L-Histidinal + H2O + NAD+ <=> L-Histidine + NADH + H+ (R01163, EC 1.1.1.23). Catalysed by histidinol dehydrogenase: MKAN_27845.

[Further reactions]
* Imidazole-4-acetaldehyde => Imidazole-4-acetate. Imidazole-4-acetaldehyde + NAD+ + H2O <=> Imidazole-4-acetate + NADH + H+ (R04065, EC 1.2.1.3). Catalysed by aldehyde dehydrogenase (NAD+): MKAN_05790, MKAN_07165, MKAN_07650, MKAN_09825, MKAN_11260, MKAN_16070, MKAN_16665, MKAN_22845.
* N-Methylhistamine => Methylimidazole acetaldehyde. N-Methylhistamine + H2O + Oxygen <=> Methylimidazole acetaldehyde + Ammonia + Hydrogen peroxide (R04674, EC 1.4.3.4). Catalysed by monoamine oxidase: MKAN_03485, MKAN_07765, MKAN_22055.

[Modules complete in this genome]
* Ergothioneine biosynthesis, bacteria, histidine => ergothioneine (M01062)
